# Citrate cycle (TCA cycle) - Cellulomonas flavigena
KEGG pathway cfl00020
Organism: Cellulomonas flavigena (Prokaryotes > Bacteria > Actinomycetota > Cellulomonas)
Derived from the reference map by orthology, which does not show that the pathway is active here.
Class: Metabolism > Carbohydrate metabolism

The citrate cycle (TCA cycle, Krebs cycle) is an important aerobic pathway for the final steps of the oxidation of carbohydrates and fatty acids. The cycle starts with acetyl-CoA, the activated form of acetate, derived from glycolysis and pyruvate oxidation for carbohydrates and from beta oxidation of fatty acids. The two-carbon acetyl group in acetyl-CoA is transferred to the four-carbon compound of oxaloacetate to form the six-carbon compound of citrate. In a series of reactions two carbons in citrate are oxidized to CO2 and the reaction pathway supplies NADH for use in the oxidative phosphorylation and other metabolic processes. The pathway also supplies important precursor metabolites including 2-oxoglutarate. At the end of the cycle the remaining four-carbon part is transformed back to oxaloacetate. According to the genome sequence data, many organisms seem to lack genes for the full cycle, but contain genes for specific segments.

## Citrate cycle (TCA cycle, Krebs cycle) (module M00009, complete in this genome)
Step 1: Acetyl-CoA + Oxaloacetate <=> Citrate. Citrate + CoA <=> Acetyl-CoA + H2O + Oxaloacetate (R00351, EC 2.3.3.1). Catalysed by citrate synthase: Cfla_0995.
Step 2: Citrate <=> Isocitrate. Citrate <=> cis-Aconitate + H2O (R01325, EC 4.2.1.3). Catalysed by aconitate hydratase: Cfla_1712. Then: Isocitrate <=> cis-Aconitate + H2O (R01900, EC 4.2.1.3). Catalysed by aconitate hydratase: Cfla_1712. Alternatively: Citrate <=> Isocitrate (R01324, EC 4.2.1.3). Catalysed by aconitate hydratase: Cfla_1712.
Step 3: Isocitrate => 2-Oxoglutarate. Isocitrate + NADP+ <=> Oxalosuccinate + NADPH + H+ (R01899, EC 1.1.1.42). Catalysed by isocitrate dehydrogenase: Cfla_2528. Then: Oxalosuccinate <=> 2-Oxoglutarate + CO2 (R00268, EC 1.1.1.42). Catalysed by isocitrate dehydrogenase: Cfla_2528. Alternatively: Isocitrate + NADP+ <=> 2-Oxoglutarate + CO2 + NADPH + H+ (R00267, EC 1.1.1.42). Catalysed by isocitrate dehydrogenase: Cfla_2528.
Step 4: 2-Oxoglutarate + Enzyme N6-(lipoyl)lysine => [Dihydrolipoyllysine-residue succinyltransferase] S-succinyldihydrolipoyllysine. 2-Oxoglutarate + Thiamin diphosphate <=> 3-Carboxy-1-hydroxypropyl-ThPP + CO2 (R00621, EC 1.2.4.2). Catalysed by multifunctional 2-oxoglutarate metabolism enzyme: Cfla_1219. Then: 3-Carboxy-1-hydroxypropyl-ThPP + Enzyme N6-(lipoyl)lysine <=> [Dihydrolipoyllysine-residue succinyltransferase] S-succinyldihydrolipoyllysine + Thiamin diphosphate (R03316, EC 1.2.4.2). Catalysed by multifunctional 2-oxoglutarate metabolism enzyme: Cfla_1219. Alternatively: 2-Oxoglutarate + Enzyme N6-(lipoyl)lysine <=> [Dihydrolipoyllysine-residue succinyltransferase] S-succinyldihydrolipoyllysine + CO2 (R01700, EC 1.2.4.2). Catalysed by multifunctional 2-oxoglutarate metabolism enzyme: Cfla_1219.
Step 5: [Dihydrolipoyllysine-residue succinyltransferase] S-succinyldihydrolipoyllysine <=> Succinyl-CoA + Enzyme N6-(dihydrolipoyl)lysine. Succinyl-CoA + Enzyme N6-(dihydrolipoyl)lysine <=> CoA + [Dihydrolipoyllysine-residue succinyltransferase] S-succinyldihydrolipoyllysine (R02570, EC 2.3.1.61). Catalysed by multifunctional 2-oxoglutarate metabolism enzyme: Cfla_1219.
Step 6: Enzyme N6-(dihydrolipoyl)lysine <=> Enzyme N6-(lipoyl)lysine. Enzyme N6-(dihydrolipoyl)lysine + NAD+ <=> Enzyme N6-(lipoyl)lysine + NADH + H+ (R07618, EC 1.8.1.4). Catalysed by dihydrolipoyl dehydrogenase: Cfla_2100.
Step 7: Succinyl-CoA <=> Succinate. ATP + Succinate + CoA <=> ADP + Orthophosphate + Succinyl-CoA (R00405, EC 6.2.1.5). Catalysed by succinyl-CoA synthetase alpha subunit: Cfla_2536; succinyl-CoA synthetase beta subunit: Cfla_2537.
Step 8: Succinate <=> Fumarate. Quinone + Succinate <=> Hydroquinone + Fumarate (R02164, EC 1.3.5.1). Catalysed by succinate dehydrogenase flavoprotein subunit: Cfla_1917, Cfla_1015; succinate dehydrogenase iron-sulfur subunit: Cfla_1916, Cfla_1014; succinate dehydrogenase cytochrome b subunit: Cfla_1918, Cfla_1017; succinate dehydrogenase membrane anchor subunit: Cfla_1016.
Step 9: Fumarate <=> (S)-Malate. (S)-Malate <=> Fumarate + H2O (R01082, EC 4.2.1.2). Catalysed by fumarate hydratase, class II: Cfla_0959.
Step 10: (S)-Malate => Oxaloacetate. (S)-Malate + NAD+ <=> Oxaloacetate + NADH + H+ (R00342, EC 1.1.1.37). Catalysed by malate dehydrogenase: Cfla_2522. Alternatively: (S)-Malate + Quinone <=> Oxaloacetate + Hydroquinone (R00361, EC 1.1.5.4). Catalysed by malate dehydrogenase (quinone): Cfla_1908.

## Pyruvate oxidation, pyruvate => acetyl-CoA (module M00307, complete in this genome)
Step 1: Pyruvate + Thiamin diphosphate => 2-(alpha-Hydroxyethyl)thiamine diphosphate. Pyruvate + Thiamin diphosphate <=> 2-(alpha-Hydroxyethyl)thiamine diphosphate + CO2 (R00014, EC 1.2.4.1). Catalysed by pyruvate dehydrogenase E1 component: Cfla_2147.
Step 2: 2-(alpha-Hydroxyethyl)thiamine diphosphate + Enzyme N6-(lipoyl)lysine <=> [Dihydrolipoyllysine-residue acetyltransferase] S-acetyldihydrolipoyllysine + Thiamin diphosphate (R03270, EC 1.2.4.1). Catalysed by pyruvate dehydrogenase E1 component: Cfla_2147.
Step 3: [Dihydrolipoyllysine-residue acetyltransferase] S-acetyldihydrolipoyllysine <=> Acetyl-CoA + Enzyme N6-(dihydrolipoyl)lysine. Acetyl-CoA + Enzyme N6-(dihydrolipoyl)lysine <=> CoA + [Dihydrolipoyllysine-residue acetyltransferase] S-acetyldihydrolipoyllysine (R02569, EC 2.3.1.12). Catalysed by pyruvate dehydrogenase E2 component (dihydrolipoyllysine-residue acetyltransferase): Cfla_2101.
  Alternative to steps 1-3: Pyruvate => Acetyl-CoA. Pyruvate + CoA + NAD+ <=> Acetyl-CoA + CO2 + NADH + H+ (R00209, EC 1.2.1.104). Catalysed by pyruvate dehydrogenase E1 component: Cfla_2147; dihydrolipoyl dehydrogenase: Cfla_2100; pyruvate dehydrogenase E2 component (dihydrolipoyllysine-residue acetyltransferase): Cfla_2101.
Step 4: Enzyme N6-(dihydrolipoyl)lysine <=> Enzyme N6-(lipoyl)lysine. Reaction R07618 (Cfla_2100), as in step 6 of module M00009.

## Further reactions
  Oxaloacetate => Phosphoenolpyruvate. GTP + Oxaloacetate <=> GDP + Phosphoenolpyruvate + CO2 (R00431, EC 4.1.1.32). Catalysed by phosphoenolpyruvate carboxykinase (GTP): Cfla_0476.
  Oxaloacetate => Phosphoenolpyruvate. ITP + Oxaloacetate <=> IDP + Phosphoenolpyruvate + CO2 (R00726, EC 4.1.1.32). Catalysed by phosphoenolpyruvate carboxykinase (GTP): Cfla_0476.

## Compounds on the reference map, across all species
Pyruvate; Acetyl-CoA; 2-Oxoglutarate; Oxaloacetate; Succinate; Thiamin diphosphate; Phosphoenolpyruvate; Succinyl-CoA; Fumarate; (S)-Malate; Citrate; Isocitrate; cis-Aconitate; 2-(alpha-Hydroxyethyl)thiamine diphosphate; Oxalosuccinate; 3-Carboxy-1-hydroxypropyl-ThPP; Enzyme N6-(lipoyl)lysine; Enzyme N6-(dihydrolipoyl)lysine; [Dihydrolipoyllysine-residue succinyltransferase] S-succinyldihydrolipoyllysine; [Dihydrolipoyllysine-residue acetyltransferase] S-acetyldihydrolipoyllysine

## Modules complete in this genome
  Citrate cycle, first carbon oxidation, oxaloacetate => 2-oxoglutarate (M00010)
  Citrate cycle, second carbon oxidation, 2-oxoglutarate => oxaloacetate (M00011)
  Citrate cycle (TCA cycle, Krebs cycle) (M00009)
  Pyruvate oxidation, pyruvate => acetyl-CoA (M00307)

## Related pathways
  Glycolysis / Gluconeogenesis; Ascorbate and aldarate metabolism; Fatty acid biosynthesis; Fatty acid degradation; Oxidative phosphorylation; Arginine biosynthesis; Alanine, aspartate and glutamate metabolism; Valine, leucine and isoleucine degradation; Tyrosine metabolism; D-Amino acid metabolism; Glyoxylate and dicarboxylate metabolism
